MapMan bin: Polyamine metabolism
Species: Chlamydomonas reinhardtii
Database: MapMan bin assignment (PLAZA 5.0)
Identifier: 8
Child terms with annotated genes: Polyamine metabolism > putrescine biosynthesis (6); Polyamine metabolism > spermidine biosynthesis (2); Polyamine metabolism > cadaverine biosynthesis (1)

Polyamine metabolism > putrescine biosynthesis (6):
CHLRE_01g009350v5 CHLRE_01g035300v5 CHLRE_01g053300v5 CHLRE_03g159500v5 CHLRE_12g535750v5 CHLRE_16g683371v5

Polyamine metabolism > spermidine biosynthesis (2):
CHLRE_06g251500v5, CHLRE_03g205900v5

Polyamine metabolism > cadaverine biosynthesis (1):
CHLRE_02g105150v5
